# Fructose and mannose metabolism - Parazoarcus communis
KEGG pathway acom00051
Organism: Parazoarcus communis (Prokaryotes > Bacteria > Betaproteobacteria > Parazoarcus)
Derived from the reference map by orthology, which does not show that the pathway is active here.
Class: Metabolism > Carbohydrate metabolism

## GDP-Man biosynthesis, Fru-6P => GDP-Man (module M01000, complete in this genome)
1) D-Fructose 6-phosphate <=> D-Mannose 6-phosphate. D-Mannose 6-phosphate <=> D-Fructose 6-phosphate (R00772, EC 5.3.1.8). Catalysed by mannose-1-phosphate guanylyltransferase / mannose-6-phosphate isomerase: CEW83_08495, CEW83_08600.
2) D-Mannose 6-phosphate <=> D-Mannose 1-phosphate (R01818, EC 5.4.2.8). Catalysed by phosphomannomutase / phosphoglucomutase: CEW83_10095.
3) D-Mannose 1-phosphate => GDP-mannose. GTP + D-Mannose 1-phosphate <=> Diphosphate + GDP-mannose (R00885, EC 2.7.7.13). Catalysed by mannose-1-phosphate guanylyltransferase / mannose-6-phosphate isomerase: CEW83_08495, CEW83_08600.

## Further reactions
  D-Fructose => D-Fructose 6-phosphate. ATP + D-Fructose <=> ADP + D-Fructose 6-phosphate (R00760, EC 2.7.1.4). Catalysed by fructokinase: CEW83_13995.
  D-Fructose 6-phosphate => D-Fructose 1,6-bisphosphate. ATP + D-Fructose 6-phosphate <=> ADP + D-Fructose 1,6-bisphosphate (R00756, EC 2.7.1.11). Catalysed by ATP-dependent phosphofructokinase / diphosphate-dependent phosphofructokinase: CEW83_08065.
  D-Fructose 1,6-bisphosphate => D-Fructose 6-phosphate. D-Fructose 1,6-bisphosphate + H2O <=> D-Fructose 6-phosphate + Orthophosphate (R00762, EC 3.1.3.11). Catalysed by fructose-1,6-bisphosphatase I / sedoheptulose-1,7-bisphosphatase: CEW83_20550; fructose-1,6-bisphosphatase I: CEW83_19255.
  D-Fructose 6-phosphate <=> D-Fructose 1,6-bisphosphate. Diphosphate + D-Fructose 6-phosphate <=> Orthophosphate + D-Fructose 1,6-bisphosphate (R00764, EC 2.7.1.90). Catalysed by ATP-dependent phosphofructokinase / diphosphate-dependent phosphofructokinase: CEW83_08065.
  D-Fructose 1,6-bisphosphate <=> D-Glyceraldehyde 3-phosphate. D-Fructose 1,6-bisphosphate <=> Glycerone phosphate + D-Glyceraldehyde 3-phosphate (R01068, EC 4.1.2.13). Catalysed by fructose-bisphosphate aldolase, class II: CEW83_20530, CEW83_20585.
  D-Glyceraldehyde 3-phosphate <=> Glycerone phosphate (R01015, EC 5.3.1.1). Catalysed by triosephosphate isomerase (TIM): CEW83_00045.
  D-Fructose 1-phosphate <=> Glycerone phosphate + D-Glyceraldehyde (R02568, EC 4.1.2.13). Catalysed by fructose-bisphosphate aldolase, class II: CEW83_20530, CEW83_20585.
  D-Mannose => D-Mannose 6-phosphate. Protein N(pi)-phospho-L-histidine + D-Mannose <=> Protein histidine + D-Mannose 6-phosphate (R02630, EC 2.7.1.191). Catalysed by mannose PTS system EIIA component: CEW83_17935.
  GDP-mannose => GDP-D-mannuronate. GDP-mannose + H2O + 2 NAD+ <=> GDP-D-mannuronate + 2 NADH + 2 H+ (R00880, EC 1.1.1.132). Catalysed by GDP-mannose 6-dehydrogenase: CEW83_18780.
  L-Fuculose 1-phosphate => (S)-Lactaldehyde + Glycerone phosphate. L-Fuculose 1-phosphate <=> Glycerone phosphate + (S)-Lactaldehyde (R02262, EC 4.1.2.17). Catalysed by L-fuculose-phosphate aldolase: CEW83_11620.

## Compounds on the reference map, across all species
D-Fructose 6-phosphate; D-Fructose; GDP-mannose; Glycerone phosphate; D-Glyceraldehyde 3-phosphate; D-Mannose; (S)-Lactate; L-Sorbose; alpha-D-Glucose; D-Mannose 6-phosphate; GDP-L-fucose; D-Fructose 1,6-bisphosphate; Mannitol; (S)-Lactaldehyde; Mannan; L-Rhamnose; D-Glyceraldehyde; D-Mannose 1-phosphate; D-Mannitol 1-phosphate; beta-D-Fructose 2,6-bisphosphate; D-Sorbitol; L-Rhamnulose; GDP-D-mannuronate; L-Fucose; D-Fructose 1-phosphate; Sorbitol 6-phosphate; L-Fuculose 1-phosphate; L-Rhamnulose 1-phosphate; GDP-4-dehydro-6-deoxy-D-mannose; Fructan; D-Allose; L-Fuconate; L-Fuculose; (Alginate)n; L-Rhamnonate; L-Rhamnofuranose; 1,4-beta-D-Mannan; Sorbose 1-phosphate; D-Allose 6-phosphate; GDP-6-deoxy-D-talose; L-Fucose 1-phosphate; L-Rhamnono-1,4-lactone; GDP-6-deoxy-D-mannose; beta-D-Fructose 2-phosphate; 2-Dehydro-3-deoxy-L-fuconate; 2-Dehydro-3-deoxy-L-rhamnonate; (beta-D-Mannuronate)n; Oligouronide with 4-deoxy-alpha-L-erythro-hex-4-enopyranuronosyl group; ADP-mannose; 2-(alpha-D-Mannosyl)-3-phosphoglycerate; 2-O-(alpha-D-Mannosyl)-D-glycerate; L-Fucono-1,5-lactone; D-Allulose 6-phosphate; 2,4-Diketo-3-deoxy-L-fuconate; alpha-L-Fucopyranose; beta-L-Fucopyranose

## Modules complete in this genome
  GDP-Man biosynthesis, Fru-6P => GDP-Man (M01000)

## Related pathways
  Glycolysis / Gluconeogenesis; Galactose metabolism; Ascorbate and aldarate metabolism; Amino sugar and nucleotide sugar metabolism; Pyruvate metabolism
